Membrane Lipid Metabolism in Candidatus Vesicomyosocius okutanii HA
Subsystem of EMBL GEMs Candidatus Vesicomyosocius okutanii HA, a genome-scale metabolic model of Candidatus Vesicomyosocius okutanii HA. It holds 16 reactions and 14 genes.
The model file names no subsystems; reactions are grouped by the subsystem or pathway that their identifiers have in BiGG, VMH, KEGG or MetaCyc, so a group may be only a fragment of its pathway.

1. Acetyl-CoA C-acyltransferase (dodecanoyl-CoA) (r), EC 2.3.1.9
   Acetyl-CoA + Dodecanoyl-CoA (n-C12:0CoA) <=> 3-Oxotetradecanoyl-CoA + CoA  (cytosol)

2. Acetyl-CoA carboxylase, EC 6.4.1.2
   Acetyl-CoA + ATP + Bicarbonate => ADP + H+ + Malonyl-CoA + Phosphate  (cytosol)
   Genes: WP_011929531.1 and WP_011930294.1 and WP_011930326.1 and WP_011930327.1

3. Malonyl-CoA-ACP transacylase, EC 2.3.1.86
   Acyl carrier protein + Malonyl-CoA <=> CoA + Malonyl-[acyl-carrier protein]  (cytosol)
   Genes: WP_011930198.1 or (WP_011929909.1 and WP_011930198.1)

4. Fatty acid biosynthesis (n-C12:0)
   Acetoacetyl-ACP + 14 H+ + 4 Malonyl-[acyl-carrier protein] + 10 NADPH => 4 Acyl carrier protein + 4 CO2 + Dodecanoyl-ACP (n-C12:0ACP) + 5 H2O + 10 NADP+  (cytosol)
   Genes: (WP_011929898.1 and WP_011929910.1 and WP_011929985.1 and WP_011930197.1) or (WP_011929898.1 and WP_011929985.1 and WP_011930197.1 and WP_011930273.1) or (WP_011929910.1 and WP_011929985.1 and WP_011930197.1 and WP_011930272.1) or (WP_011929985.1 and WP_011930197.1 and WP_011930272.1 and WP_011930273.1)

5. Acetyl-CoA ACP transacylase, EC 2.3.1.86
   Acyl carrier protein + Acetyl-CoA <=> Acetyl-ACP + CoA  (cytosol)
   Genes: WP_011929835.1 or WP_011929910.1 or WP_011930273.1 or (WP_011929835.1 and WP_011929909.1)

6. Beta-ketoacyl-ACP synthase, EC 2.3.1.86
   Acetyl-ACP + H+ + Malonyl-[acyl-carrier protein] => Acyl carrier protein + Acetoacetyl-ACP + CO2  (cytosol)
   Genes: WP_011929910.1 or WP_011930273.1

7. Fatty acid biosynthesis (n-C14:0)
   Acetoacetyl-ACP + 17 H+ + 5 Malonyl-[acyl-carrier protein] + 12 NADPH => 5 Acyl carrier protein + 5 CO2 + 6 H2O + Myristoyl-ACP (n-C14:0ACP) + 12 NADP+  (cytosol)
   Genes: (WP_011929898.1 and WP_011929910.1 and WP_011929985.1 and WP_011930197.1) or (WP_011929898.1 and WP_011929985.1 and WP_011930197.1 and WP_011930273.1) or (WP_011929910.1 and WP_011929985.1 and WP_011930197.1 and WP_011930272.1) or (WP_011929985.1 and WP_011930197.1 and WP_011930272.1 and WP_011930273.1)

8. Fatty acid biosynthesis (n-C14:1)
   Acetoacetyl-ACP + 16 H+ + 5 Malonyl-[acyl-carrier protein] + 11 NADPH => 5 Acyl carrier protein + 5 CO2 + 6 H2O + 11 NADP+ + Cis-tetradec-7-enoyl-[acyl-carrier protein] (n-C14:1)  (cytosol)
   Genes: WP_011929898.1 and WP_011929985.1 and WP_011930197.1 and WP_011930272.1 and WP_011930273.1

9. Fatty acid biosynthesis (n-C16:0)
   Acetoacetyl-ACP + 20 H+ + 6 Malonyl-[acyl-carrier protein] + 14 NADPH => 6 Acyl carrier protein + 6 CO2 + 7 H2O + 14 NADP+ + Palmitoyl-ACP (n-C16:0ACP)  (cytosol)
   Genes: (WP_011929898.1 and WP_011929910.1 and WP_011929985.1 and WP_011930197.1) or (WP_011929898.1 and WP_011929985.1 and WP_011930197.1 and WP_011930273.1) or (WP_011929910.1 and WP_011929985.1 and WP_011930197.1 and WP_011930272.1) or (WP_011929985.1 and WP_011930197.1 and WP_011930272.1 and WP_011930273.1)

10. Fatty acid biosynthesis (n-C16:1)
   Acetoacetyl-ACP + 19 H+ + 6 Malonyl-[acyl-carrier protein] + 13 NADPH => 6 Acyl carrier protein + 6 CO2 + 7 H2O + Cis-hexadec-9-enoyl-[acyl-carrier protein] (n-C16:1) + 13 NADP+  (cytosol)
   Genes: WP_011929898.1 and WP_011929985.1 and WP_011930197.1 and WP_011930272.1 and WP_011930273.1

11. Fatty acid biosynthesis (n-C18:1)
   Acetoacetyl-ACP + 22 H+ + 7 Malonyl-[acyl-carrier protein] + 15 NADPH => 7 Acyl carrier protein + 7 CO2 + 8 H2O + 15 NADP+ + Cis-octadec-11-enoyl-[acyl-carrier protein] (n-C18:1)  (cytosol)
   Genes: WP_011929898.1 and WP_011929910.1 and WP_011929985.1 and WP_011930197.1 and WP_011930272.1 and WP_011930273.1

12. 3-hydroxy-myristoyl-ACP synthesis
   Dodecanoyl-ACP (n-C12:0ACP) + 2 H+ + Malonyl-[acyl-carrier protein] + NADPH => (R)-3-Hydroxytetradecanoyl-[acyl-carrier protein] + Acyl carrier protein + CO2 + NADP+  (cytosol)
   Genes: (WP_011929910.1 and WP_011930197.1) or (WP_011930197.1 and WP_011930273.1)

13. Beta-ketoacyl-ACP synthase (2), EC 2.3.1.180
   Acetyl-CoA + H+ + Malonyl-[acyl-carrier protein] => Acetoacetyl-ACP + CO2 + CoA  (cytosol)
   Genes: WP_011929835.1 or WP_011929910.1

14. Malonyl-ACP decarboxylase, EC 4.1.1.87
   H+ + Malonyl-[acyl-carrier protein] => Acetyl-ACP + CO2  (cytosol)
   Genes: WP_011929910.1 or WP_011930273.1

15. CDP-Diacylglycerol pyrophostatase (Ecoli)
   H2O + 0.02 CDPdiacylglycerol (E coli) => CMP + 2 H+ + 0.02 Phosphatidate (E.coli)  (cytosol)

16. CDP-Diacylglycerol synthetase (Ecoli)
   CTP + H+ + 0.02 Phosphatidate (E.coli) <=> Diphosphate + 0.02 CDPdiacylglycerol (E coli)  (cytosol)
   Genes: WP_011929435.1

Genes: WP_011929531.1, WP_011930294.1, WP_011930326.1, WP_011930327.1, WP_011929835.1, WP_011929910.1, WP_011930273.1, WP_011929909.1, WP_011929898.1, WP_011929985.1, WP_011930197.1, WP_011930272.1, WP_011929435.1, WP_011930198.1